A KEGG organism pathway
Organism: Herbaspirillum seropedicae SmR1 (Prokaryotes > Bacteria > Betaproteobacteria > Herbaspirillum)
The steps and any description are KEGG's general ones. This genome's genes are matched to them by orthology.

Interactions and regulation (reference wiring, genes placed by orthology)
Key: -> activation, -| inhibition, => induced expression, =| repressed expression, --- binding, -+- dissociation, ..> indirect effect, -/- lost interaction, ... state change.
cheA/Hsero_0622 [cheA] -> cheY; cheB; Hsero_1957 [cheV]/Hsero_3731 [cheV] (phosphorylation)
cheB -> cheD group (cheD, tsr, tar, Hsero_3148 [mcp], Hsero_1361 [mcp], Hsero_1288 [mcp], Hsero_2915 [mcp], Hsero_0835 [mcp], Hsero_4644 [mcp], Hsero_1698 [mcp], Hsero_1706 [mcp], Hsero_0259 [mcp], Hsero_0538 [mcp], Hsero_0619 [mcp], Hsero_0623 [mcp], Hsero_1262 [mcp], Hsero_3160 [mcp], Hsero_3234 [mcp], Hsero_3773 [mcp], Hsero_4543 [mcp], Hsero_0030 [mcp], Hsero_1336 [mcp], Hsero_1457 [mcp], Hsero_1708 [mcp], Hsero_3720 [mcp], Hsero_4609 [mcp], Hsero_1363 [mcp], Hsero_1141 [mcp], Hsero_1252 [tsr], Hsero_2914 [tsr]); aer (demethylation, inhibition)
aer -> the complex of cheW + cheA/Hsero_0622 [cheA]
cheD group -> the complex of cheW + cheA/Hsero_0622 [cheA]
cheY ..> the complex of fliN + fliM + fliG
the complex of fliN + fliM + fliG ..> the complex of motA + motB/Hsero_4223 [motB]
cheD -> cheD group; aer
cheR -> cheD group; aer (methylation, inhibition)
cheZ -| cheY (dephosphorylation)
fliN -| cheY (dephosphorylation)
D-Ribose -> Hsero_0727 [rbsB] group (Hsero_0727 [rbsB], Hsero_1051 [rbsB], Hsero_1062 [rbsB], Hsero_2293 [rbsB], Hsero_4024 [rbsB])
Serine -> cheD/Hsero_1252 [tsr]/Hsero_2914 [tsr]
cheD/Hsero_1252 [tsr]/Hsero_2914 [tsr] -> the complex of cheW + cheA/Hsero_0622 [cheA]

Genes
Hsero_3148: methyl-accepting chemotaxis transducer transmembrane protein [K03406]
Hsero_1361: methyl-accepting chemotaxis protein [K03406]
cheD (Hsero_1251): methyl-accepting chemotaxis I (serine chemoreceptor) transmembrane protein [K03406]
tsr (Hsero_3523): methyl-accepting chemotaxis protein I, serine sensor receptor transmembrane protein [K03406]
Hsero_1288: methyl-accepting chemotaxis transducer transmembrane protein [K03406]
Hsero_2915: methyl-accepting chemotaxis transducer transmembrane I protein [K03406]
Hsero_0835: methyl-accepting chemotaxis transmembrane protein [K03406]
Hsero_4644: methyl-accepting chemotaxis transmembrane protein [K03406]
Hsero_1698: methyl-accepting chemotaxis protein [K03406]
Hsero_1706: methyl-accepting chemotaxis protein [K03406]
Hsero_0259: methyl-accepting chemotaxis transmembrane protein [K03406]
Hsero_0538: methyl-accepting chemotaxis transducer transmembrane protein [K03406]
Hsero_0619: methyl-accepting chemotaxis protein [K03406]
Hsero_0623: methyl-accepting chemotaxis transducer transmembrane protein [K03406]
tar (Hsero_0455): methyl-accepting chemotaxis protein [K03406]
Hsero_1262: methyl-accepting chemotaxis protein I [K03406]
Hsero_3160: methyl-accepting chemotaxis sensory transducer protein [K03406]
tsr (Hsero_3032): methyl-accepting chemotaxis transducer transmembrane protein [K03406]
Hsero_3234: methyl-accepting chemotaxis transducer transmembrane protein [K03406]
tar (Hsero_2019): methyl-accepting chemotaxis protein [K03406]
tar (Hsero_2164): methyl-accepting chemotaxis transmembrane protein [K03406]
tsr (Hsero_3488): methyl-accepting chemotaxis transducer transmembrane protein [K03406]
Hsero_3773: methyl-accepting chemotaxis transducer transmembrane protein [K03406]
Hsero_4543: methyl-accepting chemotaxis transmembrane protein [K03406]
tar (Hsero_4656): methyl-accepting chemotaxis transducer transmembrane protein [K03406]
Hsero_0030: methyl-accepting chemotaxis protein I protein [K03406]
cheD (Hsero_0976): methyl-accepting chemotaxis transmembrane protein [K03406]
Hsero_1336: methyl-accepting chemotaxis transducer transmembrane protein [K03406]
Hsero_1457: methyl-accepting chemotaxis transmembrane protein [K03406]
Hsero_1708: methyl-accepting chemotaxis transducer transmembrane protein [K03406]
Hsero_3720: methyl-accepting chemotaxis transducer transmembrane protein [K03406]
Hsero_4609: methyl-accepting chemotaxis I protein [K03406]
tsr (Hsero_4780): methyl-accepting chemotaxis protein I, serine sensor receptor protein [K03406]
cheD (Hsero_2726): methyl-accepting chemotaxis transmembrane I protein [K03406]
Hsero_1363: methyl-accepting chemotaxis sensory transducer transmembrane protein [K03406]
Hsero_1141: methyl-accepting chemotaxis transducer transmembrane protein [K03406]
Hsero_1252: methyl-accepting chemotaxis transducer transmembrane protein [K05874]
cheD (Hsero_3966): methyl-accepting chemotaxis I MCP-I serine chemoreceptor transmembrane protein [K05874]
Hsero_2914: methyl-accepting chemotaxis transducer transmembrane I protein [K05874]
aer (Hsero_0514): aerotaxis sensor receptor (chemotaxis transducer) transmembrane protein [K03776]
aer (Hsero_0448): aerotaxis sensor receptor transmembrane protein [K03776]
aer (Hsero_3072): aerotaxis sensor recptor (chemotaxis transducer) transmembrane protein [K03776]
Hsero_0727: ABC-type sugar transport system, periplasmic component protein [K10439]
Hsero_1051: ABC-type sugar transport system, periplasmic component protein [K10439]
Hsero_1062: ABC-type sugar transport system, periplasmic component protein [K10439]
Hsero_2293: ABC-type sugar transport system, periplasmic component protein [K10439]
Hsero_4024: ABC-type sugar transport system, periplasmic component protein [K10439]
Hsero_0622: chemotaxis histidine kinase protein [K03407; EC 2.7.13.3]
cheA (Hsero_2982): signal-transducing histidine kinase CheA protein [K03407; EC 2.7.13.3]
cheA (Hsero_1704): chemotaxis histidine kinase protein [K03407; EC 2.7.13.3]
cheA (Hsero_3096): chemotaxis CheA protein [K03407; EC 2.7.13.3]
cheA (Hsero_2474): chemotaxis histidine kinase protein [K03407; EC 2.7.13.3]
cheW (Hsero_0624): positive regulator of CheA protein activity protein [K03408]
cheW (Hsero_2981): CheW chemotaxis protein, positive regulator of CheA protein activity [K03408]
cheW (Hsero_1699): chemotaxis signal transduction protein [K03408]
cheY (Hsero_0620): two-component system sensor histidine kinase/response regulator protein [K03413]
cheY (Hsero_2023): CheY chemotaxis protein [K03413]
cheY (Hsero_2983): chemotaxis cheY protein [K03413]
cheY (Hsero_2470): chemotaxis response regulator CheY protein [K03413]
cheY (Hsero_1703): chemotaxis CheY protein [K03413]
cheY (Hsero_1705): chemotaxis response regulator protein [K03413]
cheY (Hsero_1697): chemotaxis response regulator receiver domain protein [K03413]
cheY (Hsero_1976): chemotaxis regulator protein [K03413]
cheY (Hsero_1555): chemotaxis regulator transmits chemoreceptor signals to flagellar motor components protein [K03413]
cheZ (Hsero_2024): chemotaxis phosphatase, CheZ protein [K03414]
cheZ (Hsero_3095): chemotaxis phosphatase protein [K03414]
cheB (Hsero_0626): chemotaxis-specific methylesterase protein [K03412; EC 3.1.1.61, 3.5.1.44]
cheB (Hsero_2022): chemotaxis-specific methylesterase protein [K03412; EC 3.1.1.61, 3.5.1.44]
cheB (Hsero_1700): protein-glutamate methylesterase protein [K03412; EC 3.1.1.61, 3.5.1.44]
cheB (Hsero_3378): protein-glutamate methylesterase protein [K03412; EC 3.1.1.61, 3.5.1.44]
Hsero_1957: chemotaxis signal transduction protein [K03415]
Hsero_3731: chemotaxis signal transduction protein [K03415]
cheD (Hsero_2021): chemotaxis protein [K03411; EC 3.5.1.44]
cheD (Hsero_4227): chemoreceptor glutamine deamidase protein [K03411; EC 3.5.1.44]
cheR (Hsero_0625): chemotaxis protein methyltransferase protein [K00575; EC 2.1.1.80]
cheR (Hsero_2020): chemotaxis protein methyltransferase [K00575; EC 2.1.1.80]
cheR (Hsero_1702): chemotaxis protein methyltransferase protein [K00575; EC 2.1.1.80]
cheR (Hsero_3379): protein-glutamate methyltransferase chemotaxis response regulator protein [K00575; EC 2.1.1.80]
fliG (Hsero_2058): flagellar motor switch FliG protein [K02410]
fliM (Hsero_2052): flagellar motor switch FliM protein [K02416]
fliN (Hsero_2051): flagellar motor switch/type III secretion protein [K02417]
motA (Hsero_2986): flagellar motor component protein [K02556]
motB (Hsero_2985): flagellar motor component protein [K02557]
Hsero_4223: conserved hypothetical protein [K02557]

Name of this pathway: Bacterial chemotaxis - Herbaspirillum seropedicae SmR1
KEGG pathway hse02030
Class: Cellular Processes > Cell motility
